FMN biosynthesis in Pediculus humanus corporis

Class: Cofactor biosynthesis. Proteins placed by automatic annotation (unreviewed entries).

Sub-pathway: FMN from riboflavin (ATP route)
Step 1 of 1: riboflavin kinase (EC 2.7.1.26). Genes: 8230027 (E0VUF1)
  riboflavin + ATP = FMN + ADP + H(+) [RHEA:14357]
